A KEGG organism pathway
Organism: Methylomonas sp. LW13 (Prokaryotes > Bacteria > other Gammaproteobacteria > Methylomonas)
The steps and any description are KEGG's general ones. This genome's genes are matched to them by orthology.

[Reaction sequence 1]
(1) 3-Phospho-D-glycerate <=> 3-Phosphonooxypyruvate. 3-Phospho-D-glycerate + NAD+ <=> 3-Phosphonooxypyruvate + NADH + H+ (R01513, EC 1.1.1.95). Catalysed by D-3-phosphoglycerate dehydrogenase / 2-oxoglutarate reductase: U737_19710.
(2) 3-Phosphonooxypyruvate <=> O-Phospho-L-serine. O-Phospho-L-serine + 2-Oxoglutarate <=> 3-Phosphonooxypyruvate + L-Glutamate (R04173, EC 2.6.1.52). Catalysed by phosphoserine aminotransferase: serC (U737_14540).
(3) O-Phospho-L-serine => L-Serine. O-Phospho-L-serine + H2O <=> L-Serine + Orthophosphate (R00582, EC 3.1.3.3). Catalysed by phosphoserine phosphatase: U737_19705.

[Reaction sequence 2]
(1) Glycine + Lipoylprotein <=> [Protein]-S8-aminomethyldihydrolipoyllysine + CO2 (R03425, EC 1.4.4.2). Catalysed by glycine cleavage system P protein (glycine dehydrogenase): gcvP (U737_03935).
(2) [Protein]-S8-aminomethyldihydrolipoyllysine + Tetrahydrofolate <=> Dihydrolipoylprotein + 5,10-Methylenetetrahydrofolate + Ammonia (R04125, EC 2.1.2.10). Catalysed by glycine cleavage system T protein (aminomethyltransferase): gcvT (U737_03930).
(3) Dihydrolipoylprotein => Lipoylprotein. Dihydrolipoylprotein + NAD+ <=> Lipoylprotein + NADH + H+ (R03815, EC 1.8.1.4). Catalysed by dihydrolipoyl dehydrogenase: lpdA (U737_01210).
(4) From the substrate of step 2: Glycine + Tetrahydrofolate => Ammonia + 5,10-Methylenetetrahydrofolate. Glycine + Tetrahydrofolate + NAD+ <=> 5,10-Methylenetetrahydrofolate + Ammonia + CO2 + NADH + H+ (R01221, EC 1.4.1.27). Catalysed by glycine cleavage system P protein (glycine dehydrogenase): gcvP; dihydrolipoyl dehydrogenase: lpdA; glycine cleavage system T protein (aminomethyltransferase): gcvT; glycine cleavage system H protein: gcvH (U737_20960).

[Reaction sequence 3 (genes listed for only part of it)]
(1) L-Aspartate => 4-Phospho-L-aspartate. ATP + L-Aspartate <=> ADP + 4-Phospho-L-aspartate (R00480, EC 2.7.2.4). Catalysed by aspartate kinase: U737_07640.
(2) 4-Phospho-L-aspartate => L-Aspartate 4-semialdehyde. L-Aspartate 4-semialdehyde + Orthophosphate + NADP+ <=> 4-Phospho-L-aspartate + NADPH + H+ (R02291, EC 1.2.1.11). Catalysed by aspartate-semialdehyde dehydrogenase: U737_19855.
(3) L-Aspartate 4-semialdehyde <=> L-Homoserine. L-Homoserine + NAD+ <=> L-Aspartate 4-semialdehyde + NADH + H+ (R01773, EC 1.1.1.3). Catalysed by homoserine dehydrogenase: U737_14620. Alternatively: L-Homoserine + NADP+ <=> L-Aspartate 4-semialdehyde + NADPH + H+ (R01775, EC 1.1.1.3). Catalysed by homoserine dehydrogenase: U737_14620.
(4) L-Homoserine => O-Phospho-L-homoserine. Reaction R01771. No gene is listed for this step.
(5) O-Phospho-L-homoserine => L-Threonine. O-Phospho-L-homoserine + H2O <=> L-Threonine + Orthophosphate (R01466, EC 4.2.3.1). Catalysed by threonine synthase: U737_14615.

[Further reactions]
- Glycine <=> L-Serine. 5,10-Methylenetetrahydrofolate + Glycine + H2O <=> Tetrahydrofolate + L-Serine (R00945, EC 2.1.2.1). Catalysed by glycine hydroxymethyltransferase: U737_08930.
- L-Serine => Pyruvate. L-Serine <=> Pyruvate + Ammonia (R00220, EC 4.3.1.17, 4.3.1.19). Catalysed by L-serine dehydratase: U737_16620; threonine dehydratase: ilvA (U737_09520).
- L-Threonine <=> Glycine. L-Threonine <=> Glycine + Acetaldehyde (R00751, EC 4.1.2.48). Catalysed by threonine aldolase: U737_19525.
- Aminoacetone => Methylglyoxal. Aminoacetone + H2O + Oxygen <=> Methylglyoxal + Ammonia + Hydrogen peroxide (R02529, EC 1.4.3.4). Catalysed by monoamine oxidase: U737_06805, U737_10445.
- Glycine <=> Glyoxylate. Glycine + 2-Oxoglutarate <=> Glyoxylate + L-Glutamate (R00372, EC 2.6.1.44). Catalysed by alanine-glyoxylate transaminase / serine-glyoxylate transaminase / serine-pyruvate transaminase: U737_10255.
- Glycine <=> L-Allothreonine. L-Allothreonine <=> Glycine + Acetaldehyde (R06171, EC 4.1.2.48). Catalysed by threonine aldolase: U737_19525.
- L-Threonine => 2-Oxobutanoate. L-Threonine <=> 2-Oxobutanoate + Ammonia (R00996, EC 4.3.1.19). Catalysed by threonine dehydratase: ilvA.
- L-Serine <=> Hydroxypyruvate. L-Serine + Pyruvate <=> Hydroxypyruvate + L-Alanine (R00585, EC 2.6.1.51). Catalysed by alanine-glyoxylate transaminase / serine-glyoxylate transaminase / serine-pyruvate transaminase: U737_10255.
- L-Serine <=> Glycine. L-Serine + Glyoxylate <=> Hydroxypyruvate + Glycine (R00588, EC 2.6.1.45). Catalysed by alanine-glyoxylate transaminase / serine-glyoxylate transaminase / serine-pyruvate transaminase: U737_10255.
- L-Serine => Phosphatidylserine. CDP-diacylglycerol + L-Serine <=> CMP + Phosphatidylserine (R01800, EC 2.7.8.8). Catalysed by CDP-diacylglycerol---serine O-phosphatidyltransferase: pssA (U737_05870).
- L-Serine => L-Tryptophan. L-Serine + Indoleglycerol phosphate <=> L-Tryptophan + D-Glyceraldehyde 3-phosphate + H2O (R02722, EC 4.2.1.20). Catalysed by tryptophan synthase alpha chain: U737_12415; tryptophan synthase beta chain: trpB (U737_12420).
- D-Glycerate => 2-Phospho-D-glycerate. D-Glycerate + ATP <=> 2-Phospho-D-glycerate + ADP (R08572, EC 2.7.1.165). Catalysed by glycerate 2-kinase: U737_08935.
- 2-Phospho-D-glycerate <=> 3-Phospho-D-glycerate (R01518, EC 5.4.2.12). Catalysed by 2,3-bisphosphoglycerate-independent phosphoglycerate mutase: U737_21055.

The pathway described above: Glycine, serine and threonine metabolism - Methylomonas sp. LW13
KEGG pathway metl00260
Class: Metabolism > Amino acid metabolism

[Modules complete in this genome]
- Serine biosynthesis, glycerate-3P => serine (M00020)
- Glycine cleavage system (M00621)
